pAo_NRRL_35890 (panAsp-GEM): Beta-alanine metabolism
Organism: Aspergillus oryzae
7 reactions and 6 genes.

1. NAD-dependent aldehyde dehydrogenase (r964), EC 1.2.1.3
   4-aminobutanal + NAD(+) + H2O -> gamma-aminobutyrate + NADH  (cytoplasm)
   Genes: cluster_6840 or cluster_8012 or cluster_8702

2. NAD-dependent aldehyde dehydrogenase (r966), EC 1.2.1.3
   4-aminobutanal + NAD(+) + H2O -> gamma-aminobutyrate + NADH  (mitochondrion)
   Genes: cluster_8702

3. NAD-dependent aldehyde dehydrogenase (r969), EC 1.2.1.3
   NAD(+) + (S)-lactaldehyde + H2O <-> (S)-lactate + NADH  (cytoplasm)
   Genes: cluster_6840 or cluster_8012 or cluster_8702

4. NAD-dependent aldehyde dehydrogenase (r971), EC 1.2.1.3
   (S)-lactaldehyde + NAD(+) + H2O <-> (S)-lactate + NADH  (mitochondrion)
   Genes: cluster_8702

5. Dihydropyrimidine dehydrogenase (NADP) (r974), EC 1.3.1.2
   NADPH + uracil -> 5,6-dihydrouracil + NADP(+)  (cytoplasm)

6. Dihydropyrimidinase (r975), EC 3.5.2.2
   5,6-dihydrouracil + H2O -> N-carbamoyl-?-alanine  (cytoplasm)
   Genes: cluster_404 or cluster_726

7. Beta-alanine synthase (r977), EC 3.5.1.6
   N-carbamoyl-?-alanine + H2O -> beta-alanine + CO2 + NH3  (cytoplasm)
   Genes: cluster_4266

Genes: cluster_6840, cluster_8012, cluster_8702, cluster_404, cluster_726, cluster_4266